Multi-process regulation > SnRK1-kinase regulatory system > SnRK1 protein kinase complex > regulatory subunit gamma
Beta vulgaris, MapMan bin assignment (PLAZA 5.0)

Identifier: 27.3.1.3
Parent bin: Multi-process regulation > SnRK1-kinase regulatory system > SnRK1 protein kinase complex

Genes assigned to this bin (3):
- EL10Ac6g13161
- EL10Ac9g21705
- EL10As4g23389
